Aminoacyl-tRNA biosynthesis - Shewanella psychromarinicola
KEGG pathway spsr00970
Organism: Shewanella psychromarinicola (Prokaryotes > Bacteria > other Gammaproteobacteria > Shewanella)
Derived from the reference map by orthology, which does not show that the pathway is active here.
Class: Genetic Information Processing > Translation

Reactions
- L-Tyrosine => L-Tyrosyl-tRNA(Tyr). ATP + L-Tyrosine + tRNA(Tyr) <=> AMP + Diphosphate + L-Tyrosyl-tRNA(Tyr) (R02918, EC 6.1.1.1). Catalysed by tyrosyl-tRNA synthetase: EGC80_10080.
- L-Alanine => L-Alanyl-tRNA. ATP + L-Alanine + tRNA(Ala) <=> AMP + Diphosphate + L-Alanyl-tRNA (R03038, EC 6.1.1.7). Catalysed by alanyl-tRNA synthetase: EGC80_21110.
- L-Arginine => L-Arginyl-tRNA(Arg). ATP + L-Arginine + tRNA(Arg) <=> AMP + Diphosphate + L-Arginyl-tRNA(Arg) (R03646, EC 6.1.1.19). Catalysed by arginyl-tRNA synthetase: EGC80_06145.
- L-Asparagine => L-Asparaginyl-tRNA(Asn). ATP + L-Asparagine + tRNA(Asn) <=> AMP + Diphosphate + L-Asparaginyl-tRNA(Asn) (R03648, EC 6.1.1.22). Catalysed by asparaginyl-tRNA synthetase: EGC80_15165.
- L-Cysteine => L-Cysteinyl-tRNA(Cys). ATP + L-Cysteine + tRNA(Cys) <=> AMP + Diphosphate + L-Cysteinyl-tRNA(Cys) (R03650, EC 6.1.1.16). Catalysed by cysteinyl-tRNA synthetase: EGC80_12890.
- L-Glutamine => Glutaminyl-tRNA. ATP + L-Glutamine + tRNA(Gln) <=> AMP + Diphosphate + Glutaminyl-tRNA (R03652, EC 6.1.1.18). Catalysed by glutaminyl-tRNA synthetase: glnS (EGC80_12865).
- Glycine => Glycyl-tRNA(Gly). ATP + Glycine + tRNA(Gly) <=> AMP + Diphosphate + Glycyl-tRNA(Gly) (R03654, EC 6.1.1.14). Catalysed by glycyl-tRNA synthetase alpha chain: glyQ (EGC80_04985); glycyl-tRNA synthetase beta chain: EGC80_04980.
- L-Histidine => L-Histidyl-tRNA(His). ATP + L-Histidine + tRNA(His) <=> AMP + Diphosphate + L-Histidyl-tRNA(His) (R03655, EC 6.1.1.21). Catalysed by histidyl-tRNA synthetase: EGC80_20730.
- L-Isoleucine => L-Isoleucyl-tRNA(Ile). ATP + L-Isoleucine + tRNA(Ile) <=> AMP + Diphosphate + L-Isoleucyl-tRNA(Ile) (R03656, EC 6.1.1.5). Catalysed by isoleucyl-tRNA synthetase: EGC80_10485.
- L-Leucine => L-Leucyl-tRNA. ATP + L-Leucine + tRNA(Leu) <=> AMP + Diphosphate + L-Leucyl-tRNA (R03657, EC 6.1.1.4). Catalysed by leucyl-tRNA synthetase: leuS (EGC80_09115).
- L-Lysine => L-Lysyl-tRNA. ATP + L-Lysine + tRNA(Lys) <=> AMP + Diphosphate + L-Lysyl-tRNA (R03658, EC 6.1.1.6). Catalysed by lysyl-tRNA synthetase, class II: lysS (EGC80_01305).
- L-Methionine => L-Methionyl-tRNA. ATP + L-Methionine + tRNA(Met) <=> AMP + Diphosphate + L-Methionyl-tRNA (R03659, EC 6.1.1.10). Catalysed by methionyl-tRNA synthetase: EGC80_14750.
- L-Methionyl-tRNA + 10-Formyltetrahydrofolate <=> Tetrahydrofolate + N-Formylmethionyl-tRNA (R03940, EC 2.1.2.9). Catalysed by methionyl-tRNA formyltransferase: EGC80_05065.
- L-Phenylalanine => L-Phenylalanyl-tRNA(Phe). ATP + L-Phenylalanine + tRNA(Phe) <=> AMP + Diphosphate + L-Phenylalanyl-tRNA(Phe) (R03660, EC 6.1.1.20). Catalysed by phenylalanyl-tRNA synthetase alpha chain: EGC80_18225; phenylalanyl-tRNA synthetase beta chain: EGC80_18220.
- L-Proline => L-Prolyl-tRNA(Pro). ATP + L-Proline + tRNA(Pro) <=> AMP + Diphosphate + L-Prolyl-tRNA(Pro) (R03661, EC 6.1.1.15). Catalysed by prolyl-tRNA synthetase: EGC80_11910.
- L-Serine => L-Seryl-tRNA(Ser). ATP + L-Serine + tRNA(Ser) <=> AMP + Diphosphate + L-Seryl-tRNA(Ser) (R03662, EC 6.1.1.11). Catalysed by seryl-tRNA synthetase: EGC80_17775.
- L-Threonine => L-Threonyl-tRNA(Thr). ATP + L-Threonine + tRNA(Thr) <=> AMP + Diphosphate + L-Threonyl-tRNA(Thr) (R03663, EC 6.1.1.3). Catalysed by threonyl-tRNA synthetase: thrS (EGC80_15925).
- L-Tryptophan => L-Tryptophanyl-tRNA(Trp). ATP + L-Tryptophan + tRNA(Trp) <=> AMP + Diphosphate + L-Tryptophanyl-tRNA(Trp) (R03664, EC 6.1.1.2). Catalysed by tryptophanyl-tRNA synthetase: trpS (EGC80_02500).
- L-Valine => L-Valyl-tRNA(Val). ATP + L-Valine + tRNA(Val) <=> AMP + Diphosphate + L-Valyl-tRNA(Val) (R03665, EC 6.1.1.9). Catalysed by valyl-tRNA synthetase: EGC80_21840.
- L-Aspartate => L-Aspartyl-tRNA(Asp). tRNA(Asp) + L-Aspartate + ATP <=> L-Aspartyl-tRNA(Asp) + Diphosphate + AMP (R05577, EC 6.1.1.12). Catalysed by aspartyl-tRNA synthetase: aspS (EGC80_15055).
- L-Glutamate => L-Glutamyl-tRNA(Glu). tRNA(Glu) + L-Glutamate + ATP <=> L-Glutamyl-tRNA(Glu) + Diphosphate + AMP (R05578, EC 6.1.1.17). Catalysed by glutamyl-tRNA synthetase: EGC80_12135.
- L-Serine => L-Seryl-tRNA(Sec). ATP + L-Serine + tRNA(Sec) <=> AMP + Diphosphate + L-Seryl-tRNA(Sec) (R08218, EC 6.1.1.11). Catalysed by seryl-tRNA synthetase: EGC80_17775.

Other genes on the map
- EGC80_03710: tRNA-Ala [K14218]
- EGC80_05675: tRNA-Ala [K14218]
- EGC80_12095: tRNA-Ala [K14218]
- EGC80_12130: tRNA-Ala [K14218]
- EGC80_16145: tRNA-Ala [K14218]
- EGC80_18795: tRNA-Ala [K14218]
- EGC80_02205: tRNA-Arg [K14219]
- EGC80_12975: tRNA-Arg [K14219]
- EGC80_20550: tRNA-Arg [K14219]
- EGC80_21070: tRNA-Arg [K14219]
- EGC80_21080: tRNA-Arg [K14219]
- EGC80_21085: tRNA-Arg [K14219]
- EGC80_21090: tRNA-Arg [K14219]
- EGC80_21095: tRNA-Arg [K14219]
- EGC80_15135: tRNA-Asn [K14220]
- EGC80_15140: tRNA-Asn [K14220]
- EGC80_15145: tRNA-Asn [K14220]
- EGC80_15150: tRNA-Asn [K14220]
- EGC80_15155: tRNA-Asn [K14220]
- EGC80_03670: tRNA-Asp [K14221]
- EGC80_04730: tRNA-Asp [K14221]
- EGC80_12680: tRNA-Cys [K14222]
- EGC80_16685: tRNA-Cys [K14222]
- EGC80_09190: tRNA-Gln [K14223]
- EGC80_09195: tRNA-Gln [K14223]
- EGC80_09210: tRNA-Gln [K14223]
- EGC80_12100: tRNA-Glu [K14224]
- EGC80_12105: tRNA-Glu [K14224]
- EGC80_12110: tRNA-Glu [K14224]
- EGC80_12115: tRNA-Glu [K14224]
- EGC80_12120: tRNA-Glu [K14224]
- EGC80_12125: tRNA-Glu [K14224]
- EGC80_05720: tRNA-Gly [K14225]
- EGC80_08260: tRNA-Gly [K14225]
- EGC80_08265: tRNA-Gly [K14225]
- EGC80_08270: tRNA-Gly [K14225]
- EGC80_12675: tRNA-Gly [K14225]
- EGC80_16690: tRNA-Gly [K14225]
- EGC80_02200: tRNA-His [K14226]
- EGC80_12980: tRNA-His [K14226]
- EGC80_03715: tRNA-Ile [K14227]
- EGC80_05670: tRNA-Ile [K14227]
- EGC80_18800: tRNA-Ile [K14227]
- EGC80_01730: tRNA-Leu [K14228]
- EGC80_08885: tRNA-Leu [K14228]
- EGC80_09185: tRNA-Leu [K14228]
- EGC80_09205: tRNA-Leu [K14228]
- EGC80_12685: tRNA-Leu [K14228]
- EGC80_13605: tRNA-Leu [K14228]
- EGC80_16680: tRNA-Leu [K14228]
- EGC80_21515: tRNA-Leu [K14228]
- EGC80_13740: tRNA-Lys [K14229]
- EGC80_13745: tRNA-Lys [K14229]
- EGC80_13750: tRNA-Lys [K14229]
- EGC80_13755: tRNA-Lys [K14229]
- EGC80_13760: tRNA-Lys [K14229]
- EGC80_13765: tRNA-Lys [K14229]
- EGC80_09180: tRNA-Met [K14230]
- EGC80_09200: tRNA-Met [K14230]
- EGC80_09950: tRNA-Met [K14230]
- EGC80_12430: tRNA-Met [K14230]
- EGC80_12435: tRNA-Met [K14230]
- EGC80_12440: tRNA-Met [K14230]
- EGC80_12445: tRNA-Met [K14230]
- EGC80_12450: tRNA-Met [K14230]
- EGC80_21510: tRNA-Met [K14230]
- EGC80_08890: tRNA-Phe [K14231]
- EGC80_10565: tRNA-Phe [K14231]
- EGC80_02185: tRNA-Pro [K14232]
- EGC80_02190: tRNA-Pro [K14232]
- EGC80_02195: tRNA-Pro [K14232]
- EGC80_12970: tRNA-Pro [K14232]
- EGC80_13460: tRNA-Pro [K14232]
- EGC80_07115: tRNA-Ser [K14233]
- EGC80_12490: tRNA-Ser [K14233]
- EGC80_15245: tRNA-Ser [K14233]
- EGC80_17740: tRNA-Ser [K14233]
- EGC80_21075: tRNA-Ser [K14233]
- EGC80_21100: tRNA-Ser [K14233]
- EGC80_03695: tRNA-Thr [K14234]
- EGC80_05710: tRNA-Thr [K14234]
- EGC80_10560: tRNA-Thr [K14234]
- EGC80_08955: tRNA-Trp [K14235]
- EGC80_05715: tRNA-Tyr [K14236]
- EGC80_16970: tRNA-Tyr [K14236]
- EGC80_16975: tRNA-Tyr [K14236]
- EGC80_16980: tRNA-Tyr [K14236]
- EGC80_12140: tRNA-Val [K14237]
- EGC80_12145: tRNA-Val [K14237]
- EGC80_12150: tRNA-Val [K14237]
- EGC80_12155: tRNA-Val [K14237]
- EGC80_12160: tRNA-Val [K14237]
- EGC80_12165: tRNA-Val [K14237]
- EGC80_15900: tRNA-Val [K14237]
- EGC80_15905: tRNA-Val [K14237]
